One subsystem of EMBL GEMs Pacificibacter marinus DSM 25228, a genome-scale metabolic model of Pacificibacter marinus DSM 25228: 3 reactions and 3 genes.
The model file names no subsystems; reactions are grouped by the subsystem or pathway that their identifiers have in BiGG, VMH, KEGG or MetaCyc, so a group may be only a fragment of its pathway.

1. Adenylate kinase (Inorganic triphosphate), EC 2.7.4.3
   AMP + Inorganic triphosphate ⇌ ADP + Diphosphate  (cytosol)
   Genes: WP_085848252.1

2. CTP synthase  NH3, EC 6.3.4.2
   ATP + Ammonium + UTP → ADP + CTP + 2 H+ + Phosphate  (cytosol)
   Genes: WP_085849370.1

3. 5-Methylcytosine aminohydrolase, EC 3.5.4.1
   H+ + H2O + 5-Methylcytosine ⇌ Ammonium + Thymine  (cytosol)
   Genes: WP_085849179.1

Genes: WP_085848252.1, WP_085849370.1, WP_085849179.1

Subsystem: Nucleotide Metabolism